# Cationic antimicrobial peptide (CAMP) resistance - Xanthomonas phaseoli
KEGG pathway xph01503
Organism: Xanthomonas phaseoli (Prokaryotes > Bacteria > other Gammaproteobacteria > Xanthomonas)
The steps and any description are KEGG's general ones. This genome's genes are matched to them by orthology.
Class: Human Diseases > Drug resistance: antimicrobial

## Interactions and regulation (reference wiring, genes placed by orthology)
  C18G peptide activates XppCFBP6546P_14385.
  XppCFBP6546P_14385 activates XppCFBP6546P_14380.
  XppCFBP6546P_00590 group (XppCFBP6546P_00590, XppCFBP6546P_01890, XppCFBP6546P_17625, XppCFBP6546P_21635) binds XppCFBP6546P_00585 group (XppCFBP6546P_00585, XppCFBP6546P_01895, XppCFBP6546P_17630, XppCFBP6546P_21640).
  The complex of XppCFBP6546P_00590 group + XppCFBP6546P_00585 group binds XppCFBP6546P_16875.
  lpxA activates KDO2-lipid A.

## Genes
  XppCFBP6546P_14385 (XppCFBP6546_14385): two-component sensor histidine kinase [K07637; EC 2.7.13.3]
  XppCFBP6546P_14380 (XppCFBP6546_14380): response regulator transcription factor [K07660]
  XppCFBP6546P_05400 (XppCFBP6546_05400): phosphoethanolamine transferase [K03760; EC 2.7.8.43]
  XppCFBP6546P_00970 (XppCFBP6546_00970): N-acetylmuramoyl-L-alanine amidase [K01448; EC 3.5.1.28]
  XppCFBP6546P_19210 (XppCFBP6546_19210): N-acetylmuramoyl-L-alanine amidase [K01448; EC 3.5.1.28]
  XppCFBP6546P_04830 (XppCFBP6546_04830): DegQ family serine endoprotease [K04771; EC 3.4.21.107]
  XppCFBP6546P_16545 (XppCFBP6546_16545): thiol:disulfide interchange protein DsbA/DsbL [K03673; EC 1.8.4.15]
  XppCFBP6546P_16550 (XppCFBP6546_16550): thiol:disulfide interchange protein DsbA/DsbL [K03673; EC 1.8.4.15]
  XppCFBP6546P_00590 (XppCFBP6546_00590): efflux RND transporter periplasmic adaptor subunit [K03585]
  XppCFBP6546P_01890 (XppCFBP6546_01890): MexH family multidrug efflux RND transporter periplasmic adaptor subunit [K03585]
  XppCFBP6546P_17625 (XppCFBP6546_17625): efflux RND transporter periplasmic adaptor subunit [K03585]
  XppCFBP6546P_21635 (XppCFBP6546_21635): efflux RND transporter periplasmic adaptor subunit [K03585]
  XppCFBP6546P_00585 (XppCFBP6546_00585): multidrug efflux RND transporter permease subunit [K18138]
  XppCFBP6546P_01895 (XppCFBP6546_01895): efflux RND transporter permease subunit [K18138]
  XppCFBP6546P_17630 (XppCFBP6546_17630): efflux RND transporter permease subunit [K18138]
  XppCFBP6546P_21640 (XppCFBP6546_21640): efflux RND transporter permease subunit [K18138]
  XppCFBP6546P_16875 (XppCFBP6546_16875): TolC family outer membrane protein [K12340]
  lpxA (XppCFBP6546_04360): acyl-ACP--UDP-N-acetylglucosamine O-acyltransferase [K00677; EC 2.3.1.129]
  mprF (XppCFBP6546_04565): bifunctional lysylphosphatidylglycerol flippase/synthetase MprF [K14205; EC 2.3.2.3]
